EMBL GEMs Gynuella sunshinyii YC6258: PHAs Metabolism
Organism: Gynuella sunshinyii YC6258
10 reactions and 1 gene.
The model file names no subsystems; reactions are grouped by the subsystem or pathway that their identifiers have in BiGG, VMH, KEGG or MetaCyc, so a group may be only a fragment of its pathway.

1. 3 Hydroxyacyl ACPCoA Transacylase
   (R)-3-Hydroxydecanoyl-[acyl-carrier protein] + Coenzyme A <=> Acyl carrier protein + (R)-Hydroxydecanoyl-CoA  (cytosol)

2. 3 Hydroxyacyl ACPCoA Transacylase
   (R)-3-Hydroxydodecanoyl-[acyl-carrier protein] + Coenzyme A <=> Acyl carrier protein + (R)-3-Hydroxydodecanoyl-CoA  (cytosol)

3. 3 Hydroxyacyl ACPCoA Transacylase
   (R)-3-Hydroxytetradecanoyl-[acyl-carrier protein] + Coenzyme A <=> Acyl carrier protein + (R)-3-hydroxytetradecanoyl-coa  (cytosol)

4. 3 Hydroxyacyl ACPCoA Transacylase
   (R)-3-Hydroxyhexanoyl-[acyl-carrier protein] + Coenzyme A <=> Acyl carrier protein + (R)-Hydroxyhexanoyl-CoA  (cytosol)

5. 3 Hydroxyacyl ACPCoA Transacylase
   (R)-3-Hydroxyoctanoyl-[acyl-carrier protein] + Coenzyme A <=> Acyl carrier protein + (R)-Hydroxyoctanoyl-CoA  (cytosol)

6. 3R  3 Hydroxyacyl CoANADP oxidoreductase, EC 1.1.1.36
   3-Oxooctanoyl-CoA + H+ + Nicotinamide adenine dinucleotide phosphate - reduced <=> Nicotinamide adenine dinucleotide phosphate + (R)-Hydroxyoctanoyl-CoA  (cytosol)
   Genes: WP_044617647.1

7. 3R  3 Hydroxyacyl CoANADP oxidoreductase, EC 1.1.1.36
   3-Oxohexanoyl-CoA + H+ + Nicotinamide adenine dinucleotide phosphate - reduced <=> Nicotinamide adenine dinucleotide phosphate + (R)-Hydroxyhexanoyl-CoA  (cytosol)
   Genes: WP_044617647.1

8. 3R  3 Hydroxyacyl CoANADP oxidoreductase, EC 1.1.1.36
   3-Oxotetradecanoyl-CoA + H+ + Nicotinamide adenine dinucleotide phosphate - reduced <=> Nicotinamide adenine dinucleotide phosphate + (R)-3-hydroxytetradecanoyl-coa  (cytosol)
   Genes: WP_044617647.1

9. R  Hydroxyacyl CoANADP oxidoreductase
   3-Oxododecanoyl-CoA + H+ + Nicotinamide adenine dinucleotide phosphate - reduced <=> Nicotinamide adenine dinucleotide phosphate + (R)-3-Hydroxydodecanoyl-CoA  (cytosol)
   Genes: WP_044617647.1

10. 3R  3 Hydroxyacyl CoANADP oxidoreductase, EC 1.1.1.36
   3-Oxodecanoyl-CoA + H+ + Nicotinamide adenine dinucleotide phosphate - reduced <=> Nicotinamide adenine dinucleotide phosphate + (R)-Hydroxydecanoyl-CoA  (cytosol)
   Genes: WP_044617647.1